NAD Metabolism in Acidithiobacillus caldus ATCC 51756
Subsystem of EMBL GEMs Acidithiobacillus caldus ATCC 51756, a genome-scale metabolic model of Acidithiobacillus caldus ATCC 51756. It holds 4 reactions and 4 genes.
The model file names no subsystems; reactions are grouped by the subsystem or pathway that their identifiers have in BiGG, VMH, KEGG or MetaCyc, so a group may be only a fragment of its pathway.

1. Nicotinate-mononucleotide adenylyltransferase, EC 6.3.5.1
   ATP + Deamino-NAD+ + L-Glutamine + H2O -> AMP + L-Glutamate + H+ + NAD+ + Diphosphate  (cytosol)
   Genes: WP_004868714.1

2. Nicotinamide ribonucleotide phosphohydrolase, EC 3.1.3.5
   H2O + NMN -> Phosphate + N Ribosylnicotinamide C11H15N2O5  (cytosol)
   Genes: WP_004868330.1 or WP_004868584.1 or WP_004868719.1

3. Nicotinate D-ribonucleotide synthase (ATP), EC 2.7.1.173
   ATP + Nicotinate D-ribonucleoside -> ADP + H+ + Nicotinate D-ribonucleotide  (cytosol)
   Genes: WP_004868330.1 or WP_004868584.1 or WP_004868719.1

4. 5'-nucleotidase, EC 3.1.3.5
   H2O + Nicotinate D-ribonucleotide -> Phosphate + Nicotinate D-ribonucleoside  (cytosol)
   Genes: WP_004868330.1

Genes: WP_004868714.1, WP_004868330.1, WP_004868584.1, WP_004868719.1